A KEGG organism pathway
Organism: Staphylococcus gallinarum (Prokaryotes > Bacteria > Bacilli > Staphylococcus)
Projected from a reference pathway through KEGG orthologs, so not all of it need apply to this organism.

Reaction sequence 1
1. beta-D-Glucose 6-phosphate => D-Glucono-1,5-lactone 6-phosphate. beta-D-Glucose 6-phosphate + NADP+ <=> D-Glucono-1,5-lactone 6-phosphate + NADPH + H+ (R02736, EC 1.1.1.363, 1.1.1.49). Catalysed by glucose-6-phosphate 1-dehydrogenase: zwf (K3U27_05010). Alternatively: beta-D-Glucose 6-phosphate + NAD+ <=> D-Glucono-1,5-lactone 6-phosphate + NADH + H+ (R10907, EC 1.1.1.363). Catalysed by glucose-6-phosphate 1-dehydrogenase: zwf.
2. D-Glucono-1,5-lactone 6-phosphate => 6-Phospho-D-gluconate. D-Glucono-1,5-lactone 6-phosphate + H2O <=> 6-Phospho-D-gluconate (R02035, EC 3.1.1.31). Catalysed by 6-phosphogluconolactonase: K3U27_12525.
3. 6-Phospho-D-gluconate => D-Ribulose 5-phosphate. 6-Phospho-D-gluconate + NADP+ <=> D-Ribulose 5-phosphate + CO2 + NADPH + H+ (R01528, EC 1.1.1.44). Catalysed by 6-phosphogluconate dehydrogenase: gndA (K3U27_05030). Alternatively: 6-Phospho-D-gluconate + NAD+ <=> D-Ribulose 5-phosphate + CO2 + NADH + H+ (R10221, EC 1.1.1.343). Catalysed by 6-phosphogluconate dehydrogenase: gndA.
4. D-Ribulose 5-phosphate <=> D-Xylulose 5-phosphate (R01529, EC 5.1.3.1). Catalysed by ribulose-phosphate 3-epimerase: rpe (K3U27_03615).
5. From the product of step 3: D-Ribulose 5-phosphate <=> D-Ribose 5-phosphate. D-Ribose 5-phosphate <=> D-Ribulose 5-phosphate (R01056, EC 5.3.1.6). Catalysed by ribose 5-phosphate isomerase A: K3U27_09135; ribose 5-phosphate isomerase B: rpiB (K3U27_08935).
6. D-Ribose 5-phosphate + D-Xylulose 5-phosphate <=> Sedoheptulose 7-phosphate + D-Glyceraldehyde 3-phosphate. Sedoheptulose 7-phosphate + D-Glyceraldehyde 3-phosphate <=> D-Ribose 5-phosphate + D-Xylulose 5-phosphate (R01641, EC 2.2.1.1). Catalysed by transketolase: tkt (K3U27_04190).
7. Sedoheptulose 7-phosphate + D-Glyceraldehyde 3-phosphate <=> D-Erythrose 4-phosphate + D-Fructose 6-phosphate (R08575, EC 2.2.1.2). Catalysed by transaldolase: K3U27_06410.
8. D-Erythrose 4-phosphate + D-Xylulose 5-phosphate <=> D-Fructose 6-phosphate + D-Glyceraldehyde 3-phosphate. D-Fructose 6-phosphate + D-Glyceraldehyde 3-phosphate <=> D-Erythrose 4-phosphate + D-Xylulose 5-phosphate (R01067, EC 2.2.1.1). Catalysed by transketolase: tkt.
9. D-Fructose 6-phosphate <=> alpha-D-Glucose 6-phosphate. alpha-D-Glucose 6-phosphate <=> D-Fructose 6-phosphate (R13199, EC 5.3.1.9). Catalysed by glucose-6-phosphate isomerase: K3U27_02470.
10. alpha-D-Glucose 6-phosphate <=> beta-D-Glucose 6-phosphate (R02739, EC 5.3.1.9). Catalysed by glucose-6-phosphate isomerase: K3U27_02470.

Reaction sequence 2
1. D-Ribulose 5-phosphate + Formaldehyde <=> D-arabino-Hex-3-ulose 6-phosphate (R05338, EC 4.1.2.43). Catalysed by 3-hexulose-6-phosphate synthase: hxlA (K3U27_00565), K3U27_10390.
2. D-arabino-Hex-3-ulose 6-phosphate <=> D-Fructose 6-phosphate (R05339, EC 5.3.1.27). Catalysed by 6-phospho-3-hexuloisomerase: hxlB (K3U27_00570), hxlB (K3U27_10385).
3. D-Fructose 6-phosphate => D-Fructose 1,6-bisphosphate. ATP + D-Fructose 6-phosphate <=> ADP + D-Fructose 1,6-bisphosphate (R00756, EC 2.7.1.11). Catalysed by 6-phosphofructokinase 1: pfkA (K3U27_06020).
4. D-Fructose 1,6-bisphosphate <=> D-Glyceraldehyde 3-phosphate. D-Fructose 1,6-bisphosphate <=> Glycerone phosphate + D-Glyceraldehyde 3-phosphate (R01068, EC 4.1.2.13). Catalysed by fructose-bisphosphate aldolase, class I: K3U27_07440; fructose-bisphosphate aldolase, class II: K3U27_13115.

Further reactions
  2-Dehydro-3-deoxy-6-phospho-D-gluconate <=> D-Glyceraldehyde 3-phosphate + Pyruvate (R05605, EC 4.1.2.14). Catalysed by 2-dehydro-3-deoxyphosphogluconate aldolase / (4S)-4-hydroxy-2-oxoglutarate aldolase: eda (K3U27_00315), eda (K3U27_10380), K3U27_10515.
  D-Ribose 5-phosphate <=> 5-Phospho-alpha-D-ribose 1-diphosphate. ATP + D-Ribose 5-phosphate <=> AMP + 5-Phospho-alpha-D-ribose 1-diphosphate (R01049, EC 2.7.6.1). Catalysed by ribose-phosphate pyrophosphokinase: K3U27_13480.
  2-Dehydro-3-deoxy-D-gluconate => 2-Dehydro-3-deoxy-6-phospho-D-gluconate. ATP + 2-Dehydro-3-deoxy-D-gluconate <=> ADP + 2-Dehydro-3-deoxy-6-phospho-D-gluconate (R01541, EC 2.7.1.45). Catalysed by 2-dehydro-3-deoxygluconokinase: K3U27_00320, K3U27_10395, K3U27_10520, K3U27_10545.
  D-Fructose 1,6-bisphosphate => D-Fructose 6-phosphate. D-Fructose 1,6-bisphosphate + H2O <=> D-Fructose 6-phosphate + Orthophosphate (R00762, EC 3.1.3.11). Catalysed by fructose-1,6-bisphosphatase III: K3U27_08350.
  alpha-D-Glucose 6-phosphate <=> beta-D-Fructose 6-phosphate (R02740, EC 5.3.1.9). Catalysed by glucose-6-phosphate isomerase: K3U27_02470.
  D-Gluconic acid => 6-Phospho-D-gluconate. ATP + D-Gluconic acid <=> ADP + 6-Phospho-D-gluconate (R01737, EC 2.7.1.12). Catalysed by gluconokinase: gntK (K3U27_08400).
  D-Ribose <=> D-Ribose 5-phosphate. ATP + D-Ribose <=> ADP + D-Ribose 5-phosphate (R01051, EC 2.7.1.15). Catalysed by ribokinase: rbsK (K3U27_13200).
  alpha-D-Ribose 1-phosphate <=> D-Ribose 5-phosphate (R01057, EC 5.4.2.2, 5.4.2.7). Catalysed by phosphoglucomutase: K3U27_02860; phosphopentomutase: deoB (K3U27_13175).
  beta-D-Glucose <=> D-Glucono-1,5-lactone. beta-D-Glucose + NAD+ <=> D-Glucono-1,5-lactone + NADH + H+ (R01520, EC 1.1.1.47). Catalysed by glucose 1-dehydrogenase: K3U27_09555.
  beta-D-Glucose <=> D-Glucono-1,5-lactone. beta-D-Glucose + NADP+ <=> D-Glucono-1,5-lactone + NADPH + H+ (R01521, EC 1.1.1.47). Catalysed by glucose 1-dehydrogenase: K3U27_09555.
  2-Deoxy-D-ribose 1-phosphate <=> 2-Deoxy-D-ribose 5-phosphate (R02749, EC 5.4.2.7). Catalysed by phosphopentomutase: deoB.
  2-Deoxy-D-ribose 5-phosphate <=> D-Glyceraldehyde 3-phosphate. 2-Deoxy-D-ribose 5-phosphate <=> D-Glyceraldehyde 3-phosphate + Acetaldehyde (R01066, EC 4.1.2.4). Catalysed by deoxyribose-phosphate aldolase: deoC (K3U27_13185).
  Deoxyribose <=> 2-Deoxy-D-ribose 5-phosphate. 2-Deoxy-D-ribose 5-phosphate + ADP <=> Deoxyribose + ATP (R02750, EC 2.7.1.15). Catalysed by ribokinase: rbsK.

Compounds on the reference map, across all species
Pyruvate; D-Glucose; D-Fructose 6-phosphate; D-Ribose 5-phosphate; D-Glyceraldehyde 3-phosphate; 5-Phospho-alpha-D-ribose 1-diphosphate; D-Ribose; 3-Phospho-D-glycerate; D-Glucono-1,5-lactone; D-Ribulose 5-phosphate; 2-Dehydro-3-deoxy-D-gluconate; beta-D-Glucose; D-Xylulose 5-phosphate; D-Gluconic acid; D-Glycerate; D-Erythrose 4-phosphate; 6-Phospho-D-gluconate; D-Fructose 1,6-bisphosphate; D-Glyceraldehyde; alpha-D-Ribose 1-phosphate; 2-Phospho-D-glycerate; alpha-D-Glucose 6-phosphate; 2-Deoxy-D-ribose 1-phosphate; 2-Deoxy-D-ribose 5-phosphate; D-Ribose 1,5-bisphosphate; beta-D-Glucose 6-phosphate; D-Ribulose 1,5-bisphosphate; 6-Phospho-2-dehydro-D-gluconate; D-Glucono-1,5-lactone 6-phosphate; Deoxyribose; Sedoheptulose; 2-Amino-2-deoxy-D-gluconate; 2-Dehydro-3-deoxy-6-phospho-D-gluconate; Sedoheptulose 7-phosphate; D-arabino-Hex-3-ulose 6-phosphate; 2-Keto-D-gluconic acid; D-Glucosaminate-6-phosphate

The pathway described above: Pentose phosphate pathway - Staphylococcus gallinarum
KEGG pathway sgai00030
Class: Metabolism > Carbohydrate metabolism

The pentose phosphate pathway is a process of glucose turnover that produces NADPH as reducing equivalents and pentoses as essential parts of nucleotides. There are two different phases in the pathway. One is irreversible oxidative phase in which glucose-6P is converted to ribulose-5P by oxidative decarboxylation, and NADPH is generated. The other is reversible non-oxidative phase in which phosphorylated sugars are interconverted to generate xylulose-5P, ribulose-5P, and ribose-5P. Phosphoribosyl pyrophosphate (PRPP) formed from ribose-5P is an activated compound used in the biosynthesis of histidine and purine/pyrimidine nucleotides. This pathway map also shows the Entner-Doudoroff pathway where 6-P-gluconate is dehydrated and then cleaved into pyruvate and glyceraldehyde-3P.

Modules complete in this genome
  Formaldehyde assimilation, ribulose monophosphate pathway (M00345)
  Pentose phosphate pathway (Pentose phosphate cycle) (M00004)
  PRPP biosynthesis, ribose-5P => PRPP (M00005)
  Pentose phosphate pathway, oxidative phase, glucose-6P => ribulose-5P (M00006)
  Pentose phosphate pathway, non-oxidative phase, fructose-6P => ribose-5P (M00007)
  Pentose phosphate pathway, archaea, fructose-6P => ribose-5P (M00580)

Related pathways
  Glycolysis / Gluconeogenesis; Pentose and glucuronate interconversions; Galactose metabolism; Purine metabolism; Pyrimidine metabolism; Histidine metabolism; Glyoxylate and dicarboxylate metabolism; Vitamin B6 metabolism
